# Lysine degradation - Nitrosospira sp. NRS527
KEGG pathway niz00310
Organism: Nitrosospira sp. NRS527 (Prokaryotes > Bacteria > Betaproteobacteria > Nitrosospira)
Derived from the reference map by orthology, which does not show that the pathway is active here.
Class: Metabolism > Amino acid metabolism

Reactions:
* 5-Oxopentanoate <=> Glutarate. 5-Oxopentanoate + NAD+ + H2O <=> Glutarate + NADH + H+ (R02401, EC 1.2.1.20). Catalysed by succinate-semialdehyde dehydrogenase / glutarate-semialdehyde dehydrogenase: NNRS527_02666.
* [Dihydrolipoyllysine-residue succinyltransferase] S-glutaryldihydrolipoyllysine => Glutaryl-CoA. Glutaryl-CoA + Enzyme N6-(dihydrolipoyl)lysine <=> CoA + [Dihydrolipoyllysine-residue succinyltransferase] S-glutaryldihydrolipoyllysine (R02571, EC 2.3.1.61). Catalysed by 2-oxoglutarate dehydrogenase E2 component (dihydrolipoamide succinyltransferase): NNRS527_00843.
* Enzyme N6-(dihydrolipoyl)lysine => Enzyme N6-(lipoyl)lysine. Enzyme N6-(dihydrolipoyl)lysine + NAD+ <=> Enzyme N6-(lipoyl)lysine + NADH + H+ (R07618, EC 1.8.1.4). Catalysed by dihydrolipoyl dehydrogenase: NNRS527_00502, NNRS527_00842, NNRS527_02223.
* D-Lysine <=> 6-Amino-2-oxohexanoate. D-Lysine + 2-Oxo acid <=> 6-Amino-2-oxohexanoate + D-Amino acid (R02851, EC 2.6.1.21). Catalysed by D-alanine transaminase: NNRS527_02182.
* 4-Trimethylammoniobutanal => 4-Trimethylammoniobutanoate. 4-Trimethylammoniobutanal + NAD+ + H2O <=> 4-Trimethylammoniobutanoate + NADH + H+ (R03283, EC 1.2.1.3). Catalysed by aldehyde dehydrogenase (NAD+): NNRS527_00078.
